Pathway: Glutathione metabolism - Neobacillus thermocopriae
KEGG pathway ntm00480
Organism: Neobacillus thermocopriae (Prokaryotes > Bacteria > Bacilli > Neobacillus)
The steps and any description are KEGG's general ones. This genome's genes are matched to them by orthology.
Class: Metabolism > Metabolism of other amino acids

Reactions:
- 5-Oxoproline => L-Glutamate. ATP + 5-Oxoproline + 2 H2O <=> ADP + Orthophosphate + L-Glutamate (R00251, EC 3.5.2.9). Catalysed by 5-oxoprolinase (ATP-hydrolysing) subunit A: BTDUT50_08695.
- Glutathione => Glutathione disulfide. Hydrogen peroxide + 2 Glutathione <=> Glutathione disulfide + 2 H2O (R00274, EC 1.11.1.9). Catalysed by glutathione peroxidase: BTDUT50_09510.
- NADP+ => NADPH. Isocitrate + NADP+ <=> 2-Oxoglutarate + CO2 + NADPH + H+ (R00267, EC 1.1.1.42). Catalysed by isocitrate dehydrogenase: BTDUT50_13130.
- NADP+ => NADPH. 6-Phospho-D-gluconate + NADP+ <=> D-Ribulose 5-phosphate + CO2 + NADPH + H+ (R01528, EC 1.1.1.44). Catalysed by 6-phosphogluconate dehydrogenase: BTDUT50_11135, gnd (BTDUT50_14130).
- NADP+ => NADPH. beta-D-Glucose 6-phosphate + NADP+ <=> D-Glucono-1,5-lactone 6-phosphate + NADPH + H+ (R02736, EC 1.1.1.363, 1.1.1.49). Catalysed by glucose-6-phosphate 1-dehydrogenase: BTDUT50_11125, BTDUT50_14135.
- Putrescine => Spermidine. S-Adenosylmethioninamine + Putrescine <=> 5'-Methylthioadenosine + Spermidine (R01920, EC 2.5.1.16). Catalysed by spermidine synthase: BTDUT50_02260, BTDUT50_08855.
- Cadaverine => Aminopropylcadaverine. S-Adenosylmethioninamine + Cadaverine <=> 5'-Methylthioadenosine + Aminopropylcadaverine (R08359, EC 2.5.1.16). Catalysed by spermidine synthase: BTDUT50_02260, BTDUT50_08855.
